One subsystem of AGORA2 Corynebacterium pseudodiphtheriticum ERR2221235, a genome-scale metabolic model of Corynebacterium pseudodiphtheriticum ERR2221235, version 2.01: 10 reactions and 9 genes.

- apoprotein + CoA => acyl carrier protein + H+ + adenosine 3,5-bismonophosphate(4-) in the cytosol. acyl-carrier protein synthase (EC 2.7.8.7), encoded by ERR2221235.contigs.RAST.CDS.1195.
- 3-methyl-2-oxobutanoate + H2O + 5,10-Methylenetetrahydrofolate => 2-Dehydropantoate + 5,6,7,8-Tetrahydrofolate in the cytosol. 3-methyl-2-oxobutanoate hydroxymethyltransferase (EC 2.1.2.11), encoded by ERR2221235.contigs.RAST.CDS.567.
- 2-Dehydropantoate + H+ + NADPH <=> NADP+ + (R)-Pantoate in the cytosol. 2 dehydropantoate 2 reductase (EC 1.1.1.169), encoded by ERR2221235.contigs.RAST.CDS.1836.
- beta-alanine + ATP + (R)-Pantoate => AMP + H+ + (R)-Pantothenate + Diphosphate in the cytosol. pantothenate synthase (EC 6.3.2.1), encoded by ERR2221235.contigs.RAST.CDS.566 or ERR2221235.contigs.RAST.CDS.1311.
- ATP + (R)-Pantothenate => D-4-Phosphopantothenate + ADP + H+ in the cytosol. Pantothenate Kinase (EC 2.7.1.33), encoded by ERR2221235.contigs.RAST.CDS.1982.
- D-4-Phosphopantothenate + ATP + L-cysteine => N-((R)-4-Phosphopantothenoyl)-L-cysteine + AMP + H+ + Diphosphate in the cytosol. Phosphopantothenate-Cysteine Ligase (EC 6.3.2.-, 6.3.2.5), encoded by ERR2221235.contigs.RAST.CDS.2131.
- N-((R)-4-Phosphopantothenoyl)-L-cysteine + H+ => CO2 + Pantetheine 4-phosphate in the cytosol. Phosphopantothenoylcysteine Decarboxylase (EC 4.1.1.36), encoded by ERR2221235.contigs.RAST.CDS.2131 and ERR2221235.contigs.RAST.CDS.2131.
- ATP + H+ + Pantetheine 4-phosphate => Dephospho-CoA + Diphosphate in the cytosol. Phosphopantetheine Adenylyltransferase (Ec 2.7.7.3), encoded by ERR2221235.contigs.RAST.CDS.1805.
- ATP + Dephospho-CoA => ADP + CoA + H+ in the cytosol. Dephospho Coenzyme A Kinase (EC 2.7.1.24), encoded by ERR2221235.contigs.RAST.CDS.1767.
- D-4-Phosphopantothenate + CTP + L-cysteine => N-((R)-4-Phosphopantothenoyl)-L-cysteine + CMP + H+ + Diphosphate in the cytosol. (R)-4-Phosphopantothenate:L-Cysteine Ligase Ec:6.3.2.5, encoded by ERR2221235.contigs.RAST.CDS.2131.

Subsystem: CoA synthesis